Organism: Cnuella takakiae. Proteins placed by automatic annotation (unreviewed entries).

Sub-pathway: phenylpyruvate from prephenate
Step 1 of 1: prephenate dehydratase (EC 4.2.1.51). Genes: SAMN05444008_102262 (A0A1M4VGY0)
  prephenate + H(+) = 3-phenylpyruvate + CO2 + H2O [RHEA:21648]

Pathway: L-phenylalanine biosynthesis (amino-acid biosynthesis) in Cnuella takakiae.
